Organism: Rattus norvegicus (translated from human by orthology)

Regulation collected from pathway and interaction resources:
1. A0A8I6AMA1 induces transcription of [this gene product] [HTRI, HTRIdb, DoRothEA confidence D; PMID 16093321]

Target: A6J0Q4
Identifier: A6J0Q4